A KEGG organism pathway
Organism: Ruminococcus gauvreauii (Prokaryotes > Bacteria > Clostridia > Ruminococcus)
The steps and any description are KEGG's general ones. This genome's genes are matched to them by orthology.

[Reaction sequence 1]
Step 1: D-Glucose 1-phosphate => dTDP-glucose. dTTP + D-Glucose 1-phosphate <=> Diphosphate + dTDP-glucose (R02328, EC 2.7.7.24). Catalysed by glucose-1-phosphate thymidylyltransferase: rfbA (NQ502_13660), rfbA (NQ502_17190).
Step 2: dTDP-glucose => dTDP-4-oxo-6-deoxy-D-glucose. dTDP-glucose <=> dTDP-4-oxo-6-deoxy-D-glucose + H2O (R06513, EC 4.2.1.46). Catalysed by dTDP-glucose 4,6-dehydratase: rfbB (NQ502_13655), rfbB (NQ502_17195).
Step 3: dTDP-4-oxo-6-deoxy-D-glucose <=> dTDP-4-dehydro-beta-L-rhamnose (R06514, EC 5.1.3.13). Catalysed by dTDP-4-dehydrorhamnose 3,5-epimerase: rfbC (NQ502_13665).
Step 4: dTDP-4-dehydro-beta-L-rhamnose => dTDP-L-rhamnose. dTDP-L-rhamnose + NADP+ <=> dTDP-4-dehydro-beta-L-rhamnose + NADPH + H+ (R02777, EC 1.1.1.133). Catalysed by dTDP-4-dehydrorhamnose reductase: rfbD (NQ502_13700), rfbD (NQ502_17200).

The pathway described above: Polyketide sugar unit biosynthesis - Ruminococcus gauvreauii
KEGG pathway rgv00523
Class: Metabolism > Metabolism of terpenoids and polyketides

[Modules complete in this genome]
dTDP-L-Rha biosynthesis, Glc-1P => dTDP-L-Rha (M00793)
